Pathway: Tryptophan metabolism - Macrococcus equi
KEGG pathway maeq00380
Organism: Macrococcus equi (Prokaryotes > Bacteria > Bacilli > Macrococcus)
The steps and any description are KEGG's general ones. This genome's genes are matched to them by orthology.
Only part of this genome's gene assignments is listed here.
Class: Metabolism > Amino acid metabolism

[Reactions]
* 2-Oxoadipate => Glutaryl-CoA. 2-Oxoadipate + CoA + NAD+ <=> Glutaryl-CoA + CO2 + NADH + H+ (R01933, EC 1.2.1.-). Catalysed by dihydrolipoyl dehydrogenase: lpdA (ACMGE4_06510); 2-oxoglutarate dehydrogenase E2 component (dihydrolipoamide succinyltransferase): odhB (ACMGE4_04630).
